Sulfur metabolism - Flavobacterium nackdongense
KEGG pathway fnk00920
Organism: Flavobacterium nackdongense (Prokaryotes > Bacteria > Bacteroidota > Flavobacterium)
Derived from the reference map by orthology, which does not show that the pathway is active here.
Class: Metabolism > Energy metabolism

Sulfur is an essential element for life and the metabolism of organic sulfur compounds plays an important role in the global sulfur cycle. Sulfur occurs in various oxidation states ranging from +6 in sulfate to -2 in sulfide (H2S). Sulfate reduction can occur in both an energy consuming assimilatory pathway and an energy producing dissimilatory pathway. The assimilatory pathway, which is found in a wide range of organisms, produces reduced sulfur compounds for the biosynthesis of S-containing amino acids and does not lead to direct excretion of sulfide. In the dissimilatory pathway, which is restricted to obligatory anaerobic bacterial and archaeal lineages, sulfate (or sulfur) is the terminal electron acceptor of the respiratory chain producing large quantities of inorganic sulfide. Both pathways start from the activation of sulfate by reaction with ATP to form adenylyl sulfate (APS). In the assimilatory pathway APS is converted to 3'-phosphoadenylyl sulfate (PAPS) and then reduced to sulfite, and sulfite is further reduced to sulfide by the assimilatory sulfite reductase. In the dissimilatory pathway APS is directly reduced to sulfite, and sulfite is further reduced to sulfide by the dissimilatory sulfite reductase. The capacity for oxidation of sulfur is quite widespread among bacteria and archaea, comprising phototrophs and chemolithoautotrophs. The SOX (sulfur-oxidation) system is a well-known sulfur oxidation pathway and is found in both photosynthetic and non-photosynthetic sulfur-oxidizing bacteria. Green sulfur bacteria and purple sulfur bacteria carry out anoxygenic photosynthesis with reduced sulfur compounds such as sulfide and elemental sulfur, as well as thiosulfate (in some species with the SOX system), as the electron donor for photoautotrophic growth. In some chemolithoautotrophic sulfur oxidizers (such as Thiobacillus denitrificans), it has been suggested that dissimilatory sulfur reduction enzymes operate in the reverse direction, forming a sulfur oxidation pathway from sulfite to APS and then to sulfate.

Cysteine biosynthesis, serine => cysteine (module M00021, complete in this genome):
Step 1: L-Serine => O-Acetyl-L-serine. L-Serine + Acetyl-CoA <=> O-Acetyl-L-serine + CoA (R00586, EC 2.3.1.30). Catalysed by serine O-acetyltransferase: E1750_05080.
Step 2: O-Acetyl-L-serine + Hydrogen sulfide => L-Cysteine. O-Acetyl-L-serine + Hydrogen sulfide <=> L-Cysteine + Acetate (R00897, EC 2.5.1.47). Catalysed by cysteine synthase: cysK (E1750_09220).

Assimilatory sulfate reduction, sulfate => H2S (module M00176, partly present):
Step 1: Sulfate <=> Adenylyl sulfate. ATP + Sulfate <=> Diphosphate + Adenylyl sulfate (R00529, EC 2.7.7.4). Catalysed by sulfate adenylyltransferase subunit 1: E1750_13045; sulfate adenylyltransferase subunit 2: cysD (E1750_13040).
Step 2: Adenylyl sulfate => 3'-Phosphoadenylyl sulfate. Reaction R00509. No gene is listed for this step.
Step 3: 3'-Phosphoadenylyl sulfate => Sulfite. Thioredoxin + 3'-Phosphoadenylyl sulfate <=> Thioredoxin disulfide + Sulfite + Adenosine 3',5'-bisphosphate (R02021, EC 1.8.4.8). Catalysed by phosphoadenosine phosphosulfate reductase: E1750_13035.
Step 4: Sulfite <=> Hydrogen sulfide. Hydrogen sulfide + 3 NADP+ + 3 H2O <=> Sulfite + 3 NADPH + 3 H+ (R00858, EC 1.8.1.2). Catalysed by sulfite reductase (NADPH) flavoprotein alpha-component: E1750_15245. Alternatively: Hydrogen sulfide + 6 Oxidized ferredoxin + 3 H2O <=> Sulfite + 6 Reduced ferredoxin + 6 H+ (R00859, EC 1.8.7.1). Catalysed by sulfite reductase (ferredoxin): E1750_13050.

Further reactions:
  3'-Phosphoadenylyl sulfate => Adenylyl sulfate. 3'-Phosphoadenylyl sulfate + H2O <=> Adenylyl sulfate + Orthophosphate (R00508, EC 3.1.3.7). Catalysed by bifunctional oligoribonuclease and PAP phosphatase NrnA: E1750_04790.
  O-Succinyl-L-homoserine + Hydrogen sulfide => Succinate + L-Homocysteine. O-Succinyl-L-homoserine + Hydrogen sulfide <=> L-Homocysteine + Succinate (R01288, EC 2.5.1.-). Catalysed by O-succinylhomoserine sulfhydrylase: E1750_13015.
  Hydrogen sulfide => Polysulfide. n Hydrogen sulfide + n Quinone <=> Polysulfide + n Hydroquinone (R10152, EC 1.8.5.4). Catalysed by sulfide:quinone oxidoreductase: E1750_04110.
  Thiosulfate => Sulfite. Thiosulfate + Cyanide ion <=> Sulfite + Thiocyanate (R01931, EC 2.8.1.1). Catalysed by thiosulfate sulfurtransferase: E1750_06545, E1750_06550.

Modules complete in this genome:
  Cysteine biosynthesis, serine => cysteine (M00021)
